Organism: Homo sapiens

Components:
- EPHB2 (Ephrin type-B receptor 2, UniProt P29323)
- EPHA5 (Ephrin type-A receptor 5, UniProt P54756)

hu.MAP: huMAP3_03856.1
Evidence: machine learning method evidence used in automatic assertion (ECO:0008004)

Complex: Predicted complex EPHA5-EPHB2
Complex Portal accession: CPX-15028